UMP biosynthesis via salvage pathway in Saccharopolyspora rectivirgula

Class: Pyrimidine metabolism. Proteins placed by automatic annotation (unreviewed entries).

Sub-pathway: UMP from uracil
Step 1 of 1: uracil phosphoribosyltransferase (EC 2.4.2.9). Genes: upp (GU90_00365, A0A073B3I6)
  UMP + diphosphate = 5-phospho-alpha-D-ribose 1-diphosphate + uracil [RHEA:13017]
